D-Alanine metabolism in Mordavella sp. Marseille-P3756 (metagenomic species pangenome msp_0524)
Subsystem of Gut microbiome atlas model msp_0524, a genome-scale metabolic model of Mordavella sp. Marseille-P3756 (metagenomic species pangenome msp_0524). It holds 3 reactions.
The model file names no subsystems; reactions are grouped by the subsystem or pathway that their identifiers have in BiGG, VMH, KEGG or MetaCyc, so a group may be only a fragment of its pathway.

1. L-Alanine racemase, EC 5.1.1.1
   L-Alanine ⇌ D-Alanine  (cytosol)

2. D-AlanineD-Alanine ligase (ADP-forming), EC 6.3.2.4
   ATP + 2 D-Alanine → ADP + Phosphate + H+ + Ala-Ala  (cytosol)

3. D-Alanine:poly(ribitol phosphate) ligase (AMP-forming), EC 6.1.1.13
   ATP + D-Alanine + (Ribitol phosphate)n ⇌ PPi + AMP + O-D-Alanyl-poly(ribitol phosphate)  (cytosol)